EMBL GEMs Paenibacillus beijingensis DSM 24997: Membrane bioenergetics
Organism: Paenibacillus beijingensis DSM 24997
3 reactions and 8 genes.
The model file names no subsystems; reactions are grouped by the subsystem or pathway that their identifiers have in BiGG, VMH, KEGG or MetaCyc, so a group may be only a fragment of its pathway.

reaction | equation | compartment | EC | gene rule | PMID
FMN reductase  NADPH dependent | FMN + H+ + NADPH => NADP+ + Flavin mononucleotide reduced | cytosol | - | WP_045671555.1 | -
Menaquinol oxidase  71 protons | 2 H+ [cytosol] + 0.5 O2 [cytosol] + Menaquinol 7 [cytosol] => H2O [cytosol] + 2 H+ [extracellular space] + Menaquinone 7 [cytosol] | several | - | (WP_045670931.1 and WP_045670932.1) or (WP_045672736.1 and WP_045672737.1) | -
NADH dehydrogenase  Menaquinone 7  no proton | H+ + NADH + Menaquinone 7 => NAD+ + Menaquinol 7 | cytosol | - | WP_045670083.1 or WP_045673367.1 or WP_045673375.1 | -